Gut microbiome atlas model msp_0267: Glyoxylate and dicarboxylate metabolism
Organism: unclassified Bacteroides (metagenomic species pangenome msp_0267)
13 reactions.
The model file names no subsystems; reactions are grouped by the subsystem or pathway that their identifiers have in BiGG, VMH, KEGG or MetaCyc, so a group may be only a fragment of its pathway.

reaction | equation | compartment | EC | gene rule | PMID
rxn00006: hydrogen-peroxide:hydrogen-peroxide oxidoreductase | 2 H2O2 → 2 H2O + O2 | cytosol | 1.11.1.6 | - | -
rxn00328: 4-Hydroxy-2-oxoglutarate glyoxylate-lyase | 4-Hydroxy-2-oxoglutarate → Pyruvate + Glyoxalate | cytosol | 4.1.3.16, 4.1.1.3, 4.1.2.14 | - | -
rxn00324: Glycolate:NADP+ oxidoreductase | NADPH + Glyoxalate + H+ → NADP + Glycolate | cytosol | 1.1.1.79, 1.1.1.26 | - | -
rxn00333: (S)-2-Hydroxy-acid:oxygen 2-oxidoreductase | O2 + Glycolate → H2O2 + Glyoxalate | cytosol | 1.1.3.15 | - | -
rxn00512: Glycolate:NAD+ oxidoreductase | NADH + Glyoxalate + H+ → NAD + Glycolate | cytosol | 1.1.1.26, 1.1.1.29 | - | -
rxn00691: 10-Formyltetrahydrofolate amidohydrolase | H2O + 10-Formyltetrahydrofolate → Formate + H+ + Tetrahydrofolate | cytosol | 3.5.1.10 | - | -
rxn00908: glycine synthase | NAD + Glycine + Tetrahydrofolate ⇌ NADH + CO2 + NH3 + 5-10-Methylenetetrahydrofolate | cytosol | 2.1.2.10 | - | -
rxn00980: 2-Phosphoglycolate phosphohydrolase | H2O + 2-Phosphoglycolate → Phosphate + H+ + Glycolate | cytosol | 3.1.3.18 | - | -
rxn01280: (R)-Glycerate:NAD+ oxidoreductase | NADH + H+ + Tartronate semialdehyde → NAD + Glycerate | cytosol | 1.1.1.60 | - | -
rxn01281: (R)-Glycerate:NADP+ oxidoreductase | NADPH + H+ + Tartronate semialdehyde → NADP + Glycerate | cytosol | 1.1.1.60 | - | -
rxn01305: Glycol:NAD+ oxidoreductase | NAD + 1,2-Ethanediol ⇌ NADH + H+ + Glycolaldehyde | cytosol | 1.1.1.77 | - | -
rxn00979: glycolaldehyde:NAD+ oxidoreductase | H2O + NAD + Glycolaldehyde → NADH + 2 H+ + Glycolate | cytosol | 1.2.1.21 | - | -
rxn12822: L-Glutamate:ferredoxin oxidoreductase (transaminating) | 2-Oxoglutarate + L-Glutamine + 2 H+ + 2 Reducedferredoxin → 2 L-Glutamate + 2 Oxidizedferredoxin | cytosol | 1.4.7.1 | - | -